Organism: Mycoplasmoides genitalium G37 G-37, genome GCF_000027325.1 (Mycoplasmota); 9 of 18 orthologous groups of one pathway present.

- Pgi, Glucose-6-phosphate isomerase (COG0166; EC 5.3.1.9): MG_RS00610 (WP_010869336.1, 431 aa)
  alpha-D-glucose 6-phosphate = beta-D-fructose 6-phosphate
- PfkA, 6-phosphofructokinase, ATP- or PPi-dependent (COG0205; EC 2.7.1.11;EC 2.7.1.90): MG_RS01225 (WP_010869375.1, 323 aa)
  beta-D-fructose 6-phosphate + ATP = beta-D-fructose 1,6-bisphosphate + ADP + H(+); beta-D-fructose 6-phosphate + diphosphate = beta-D-fructose 1,6-bisphosphate + phosphate + H(+)
- Fba, Fructose bisphosphate aldolase, class II (COG0191; EC 4.1.2.13): MG_RS00115 (WP_009885917.1, 288 aa)
  beta-D-fructose 1,6-bisphosphate = D-glyceraldehyde 3-phosphate + dihydroxyacetone phosphate
- TpiA, Triosephosphate isomerase (COG0149; EC 5.3.1.1): MG_RS02565 (WP_009885602.1, 244 aa)
  D-glyceraldehyde 3-phosphate = dihydroxyacetone phosphate
- GapA, Glyceraldehyde-3-phosphate dehydrogenase (COG0057; EC 1.2.1.12): MG_RS01810 (WP_009885879.1, 337 aa)
  D-glyceraldehyde 3-phosphate + phosphate + NAD(+) = (2R)-3-phospho-glyceroyl phosphate + NADH + H(+)
- Pgk, 3-phosphoglycerate kinase (COG0126; EC 2.7.2.3): MG_RS01805 (WP_010869417.1, 411 aa)
  (2R)-3-phosphoglycerate + ATP = (2R)-3-phospho-glyceroyl phosphate + ADP
- GpmI, Phosphoglycerate mutase, BPG-independent (COG0696; EC 5.4.2.12): MG_RS02560 (WP_009885603.1, 507 aa)
  (2R)-2-phosphoglycerate = (2R)-3-phosphoglycerate
- Eno, Enolase (COG0148; EC 4.2.1.11): MG_RS02465 (WP_009885616.1, 458 aa)
  (2R)-2-phosphoglycerate = phosphoenolpyruvate + H2O
- PykF, Pyruvate kinase (COG0469; EC 2.7.1.40): MG_RS01230 (WP_009885755.1, 508 aa)
  pyruvate + ATP = phosphoenolpyruvate + ADP + H(+)
Not found in this genome: Glk (COG0837), Hxk (COG5026), OxdD (COG2140), RbsK (COG0524), Pfk2 (COG4809), Fba1 (COG3588), FbaB (COG1830), GpmA (COG0588), ApgM (COG3635)

Pathway or system: Glycolysis.
